Organism: Corynebacterium riegelii. Proteins placed by automatic annotation (unreviewed entries).

Other members. Genes: lspA (AK829_01670, A0A0K1R9I1)

Pathway: lipoprotein biosynthesis (signal peptide cleavage) (protein modification) in Corynebacterium riegelii.
